Fatty acid biosynthesis in Pseudomonas baltica

Class: Lipid metabolism. Proteins placed by automatic annotation (unreviewed entries).

Member: enoyl-[acyl-carrier-protein] reductase (NADH) (EC 1.3.1.9). Genes: H7993_11660 (A0A7X1G7A1)
  a 2,3-saturated acyl-[ACP] + NAD(+) = a (2E)-enoyl-[ACP] + NADH + H(+) [RHEA:10240]
Member: 3-hydroxyacyl-[acyl-carrier-protein] dehydratase (EC 4.2.1.59); trans-2-decenoyl-[acyl-carrier-protein] isomerase (EC 5.3.3.14). Genes: fabA (H7993_06430, A0A7X1G418)
  a (3R)-hydroxyacyl-[ACP] = a (2E)-enoyl-[ACP] + H2O [RHEA:13097]
  (3R)-hydroxydecanoyl-[ACP] = (2E)-decenoyl-[ACP] + H2O [RHEA:41860]
  (2E)-decenoyl-[ACP] = (3Z)-decenoyl-[ACP] [RHEA:23568]
Member: 3-oxoacyl-[acyl-carrier-protein] reductase (EC 1.1.1.100). Genes: fabG (H7993_10080, A0A7X1G5A5)
  a (3R)-hydroxyacyl-[ACP] + NADP(+) = a 3-oxoacyl-[ACP] + NADPH + H(+) [RHEA:17397]
Member: beta-ketoacyl-[acyl-carrier-protein] synthase I (EC 2.3.1.41). Genes: fabB (H7993_06435, A0A7X1KSX5)
  a fatty acyl-[ACP] + malonyl-[ACP] + H(+) = a 3-oxoacyl-[ACP] + holo-[ACP] + CO2 [RHEA:22836]
  (3Z)-decenoyl-[ACP] + malonyl-[ACP] + H(+) = 3-oxo-(5Z)-dodecenoyl-[ACP] + holo-[ACP] + CO2 [RHEA:54940]
Member: beta-ketoacyl-[acyl-carrier-protein] synthase I (EC 2.3.1.41); beta-ketoacyl-[acyl-carrier-protein] synthase II (EC 2.3.1.179). Genes: fabF (H7993_04455, A0A7X1G376), fabF (H7993_10090, A0A7X1G588)
  a fatty acyl-[ACP] + malonyl-[ACP] + H(+) = a 3-oxoacyl-[ACP] + holo-[ACP] + CO2 [RHEA:22836]
  (9Z)-hexadecenoyl-[ACP] + malonyl-[ACP] + H(+) = 3-oxo-(11Z)-octadecenoyl-[ACP] + holo-[ACP] + CO2 [RHEA:55040]
Other members. Genes: acpP (H7993_10085, A0A7X1G6Q0), H7993_18555 (A0A7X1G8F5)
